# Cellular respiration > oxidative phosphorylation > alternative NAD(P)H dehydrogenase activities > type-II NAD(P)H dehydrogenase activities

Organism: Eucalyptus grandis
Source: MapMan bin assignment (PLAZA 5.0)

Cellular respiration > oxidative phosphorylation > alternative NAD(P)H dehydrogenase activities > type-II NAD(P)H dehydrogenase activities > NAD(P)H dehydrogenase (NDA) (5):
- Eucgr.E02260
- LOC104422371 (internal alternative NAD(P)H-ubiquinone oxidoreductase A2, mitochondrial)
- LOC104445323 (internal alternative NAD(P)H-ubiquinone oxidoreductase A2, mitochondrial)
- Eucgr.E03405
- Eucgr.E03419

Cellular respiration > oxidative phosphorylation > alternative NAD(P)H dehydrogenase activities > type-II NAD(P)H dehydrogenase activities > NAD(P)H dehydrogenase (NDB) (4):
LOC104424855, LOC104445552, Eucgr.K00925, LOC104424856

Cellular respiration > oxidative phosphorylation > alternative NAD(P)H dehydrogenase activities > type-II NAD(P)H dehydrogenase activities > NAD(P)H dehydrogenase (NDC) (1):
- LOC104415973 (alternative NAD(P)H-ubiquinone oxidoreductase C1, chloroplastic/mitochondrial)

Identifier: 2.4.2.1
Parent bin: Cellular respiration > oxidative phosphorylation > alternative NAD(P)H dehydrogenase activities
Child terms with annotated genes: Cellular respiration > oxidative phosphorylation > alternative NAD(P)H dehydrogenase activities > type-II NAD(P)H dehydrogenase activities > NAD(P)H dehydrogenase (NDA) (5); Cellular respiration > oxidative phosphorylation > alternative NAD(P)H dehydrogenase activities > type-II NAD(P)H dehydrogenase activities > NAD(P)H dehydrogenase (NDB) (4); Cellular respiration > oxidative phosphorylation > alternative NAD(P)H dehydrogenase activities > type-II NAD(P)H dehydrogenase activities > NAD(P)H dehydrogenase (NDC) (1)
